# Vesicle trafficking > post-Golgi trafficking > vesicle tethering > GARP/EARP complexes > component VPS53/HIT1

Organism: Carpinus fangiana
Source: MapMan bin assignment (PLAZA 5.0)

Genes assigned to this bin (2):
- Cfa018226
- Cfa021970

Identifier: 22.3.4.8.3
Parent bin: Vesicle trafficking > post-Golgi trafficking > vesicle tethering > GARP/EARP complexes
